# Predicted complex AMTN-GLRX
Organism: Homo sapiens
Complex Portal accession: CPX-20460

Components:
GLRX (Glutaredoxin-1, UniProt P35754)
AMTN (Amelotin, UniProt Q6UX39)

hu.MAP: huMAP3_00262.1
Evidence: machine learning method evidence used in automatic assertion (ECO:0008004)